A KEGG organism pathway
Organism: Draconibacterium halophilum (Prokaryotes > Bacteria > Bacteroidota > Draconibacterium)
Derived from the reference map by orthology, which does not show that the pathway is active here.
Only part of this genome's gene assignments is listed here.

## Reactions
  3-Oxoadipate => 3-Oxoadipyl-CoA. Succinyl-CoA + 3-Oxoadipate <=> Succinate + 3-Oxoadipyl-CoA (R02990, EC 2.8.3.6). Catalysed by 3-oxoadipate CoA-transferase, beta subunit: G0Q07_07055.
  3-Oxoadipyl-CoA => Succinyl-CoA + Acetyl-CoA. Succinyl-CoA + Acetyl-CoA <=> CoA + 3-Oxoadipyl-CoA (R00829, EC 2.3.1.174). Catalysed by 3-oxoadipyl-CoA thiolase: pcaF (G0Q07_07065).
  2-Carboxy-2,5-dihydro-5-oxofuran-2-acetate <=> 2-Oxo-2,3-dihydrofuran-5-acetate. 2-Carboxy-2,5-dihydro-5-oxofuran-2-acetate <=> 2-Oxo-2,3-dihydrofuran-5-acetate + CO2 (R03470, EC 4.1.1.44). Catalysed by 4-carboxymuconolactone decarboxylase: G0Q07_01110.
  Glutaconyl-1-CoA => Crotonoyl-CoA. Glutaconyl-1-CoA <=> Crotonoyl-CoA + CO2 (R03028, EC 1.3.8.6, 7.2.4.5). Catalysed by carboxybiotin decarboxylase: G0Q07_10650, G0Q07_15515; glutaconyl-CoA/methylmalonyl-CoA decarboxylase subunit gamma: G0Q07_10655; glutaconyl-CoA/methylmalonyl-CoA decarboxylase subunit delta: G0Q07_10660.

Name of this pathway: Benzoate degradation - Draconibacterium halophilum
KEGG pathway drc00362
Class: Metabolism > Xenobiotics biodegradation and metabolism
